Organism: Drosophila melanogaster

Inferred computationally, by protein orthology, from the curated human pathway; names of forms and residue numbers follow that pathway's proteins.

Steps:

Reaction 1: Glutamate transport
Equation: K+ [cytosol] + 3 Na+ [extracellular region] + L-Glu,L-Asp,D-Asp [extracellular region] + H+ [extracellular region] -> 3 Na+ [cytosol] + K+ [extracellular region] + H+ [cytosol] + L-Glu,L-Asp,D-Asp [cytosol]
Enzyme or catalyst: EAATs [plasma membrane], high-affinity L-glutamate transmembrane transporter activity
Where:
  L-Glu,L-Asp,D-Asp = any of L-Asp, L-Glu, D-Aspartate(-1)
  L-Asp = L-aspartate(1-)
  L-Glu = L-glutamate(1-)
  D-Aspartate(-1) = D-aspartate(1-)
  EAATs = any of Homologues of SLC1A3, Eaat1(1-524), Homologues of SLC1A6, Homologues of SLC1A7
  Homologues of SLC1A3 = any of Eaat1(1-542), Eaat2(1-542)
  Homologues of SLC1A6 = any of Eaat1(1-564), Eaat2(1-564)
  Homologues of SLC1A7 = any of Eaat1(1-560), Eaat2(1-560)
References, PMID: 7859077, 7521911, 7791878, 16116111, 9108121

Participating genes (sub-pathways included) (35): CD98hc, CG10019, CG10804, CG13384, CG15279, CG1607, CG16700, CG1698, CG32079, CG32081, CG43066, CG43693, CG4476, CG4991, CG4995, CG5535, CG7255, CG7888, CG8785, CG8850, Eaat1, Eaat2, JhI-21, List, Mal-B2, NAAT1, acs, bdg, gb, kar, mnd, path, polyph, sbm, slif

These steps make up the pathway: SLC-mediated transport of amino acids
Reactome R-DME-9958863; GO: amino acid transport (GO:0006865)

Parent pathway: SLC-mediated transmembrane transport
Sub-pathways:
- Amino acid transport across the plasma membrane
- Proton-coupled neutral amino acid transporters